Path2Models BMID000000140508: Nitrogen metabolism
Organism: Methylobacterium extorquens (strain ATCC 14718 / DSM 1338 / AM1)
19 reactions and 36 genes.
The model assigns no subsystems; reactions are grouped by the KEGG pathway of their KEGG reaction, so a group may be only a fragment of its pathway. Arrows are two-way because the pipeline did not curate directions.

- H(+) + L-glutamine zwitterion + ADP + phosphate <=> NH4(+) + ATP + L-glutamate in the intracellular. L-Glutamate:ammonia ligase (ADP-forming) (EC 6.3.1.2), encoded by Mex_1p1553 or Mex_1p2378 or Mex_1p2379 or Mex_1p4098 or Mex_1p2377 or MetaCyc_GBY6_2245_MONOMER or MetaCyc_GBY6_2246_MONOMER or MetaCyc_GBY6_3859_MONOMER.
- H(+) + 2-oxoglutarate + L-glutamine zwitterion + NADPH <=> NADP(+) + 2 L-glutamate in the intracellular. L-Glutamate:NADP+ oxidoreductase (transaminating) (EC 1.4.1.13), encoded by Mex_1p3477 or Mex_1p3478 or Mex_1p2053 or Mex_1p5325 or MetaCyc_GBY6_3313_MONOMER or MetaCyc_GBY6_3314_MONOMER.
- H(+) + NADH(2-) + 2-oxoglutarate + L-glutamine zwitterion <=> NAD(+) + 2 L-glutamate in the intracellular. L-glutamate:NAD+ oxidoreductase (transaminating) (EC 1.4.1.14), encoded by Mex_1p3477 or Mex_1p3478 or Mex_1p2053 or Mex_1p5325.
- H2O + NAD(+) + L-glutamate <=> H(+) + NADH(2-) + NH4(+) + 2-oxoglutarate in the intracellular. L-glutamate:NAD+ oxidoreductase (deaminating) (EC 1.4.1.2, 1.4.1.3, 1.4.1.4), encoded by Mex_1p2053 or Mex_1p3477 or Mex_1p3478.
- H2O + NADP(+) + L-glutamate <=> H(+) + NH4(+) + 2-oxoglutarate + NADPH in the intracellular. L-Glutamate:NADP+ oxidoreductase (deaminating) (EC 1.4.1.13, 1.4.1.2, 1.4.1.3, 1.4.1.4), encoded by Mex_1p2053 or Mex_1p3477 or Mex_1p3478 or MetaCyc_GBY6_3313_MONOMER or MetaCyc_GBY6_3314_MONOMER.
- formamide + H2O <=> NH4(+) + formate in the intracellular. Formamide amidohydrolase (EC 3.5.1.49), encoded by Mex_1p3601 or MetaCyc_GBY6_3418_MONOMER.
- 5 H(+) + 3 NADH(2-) + nitrite <=> NH4(+) + 2 H2O + 3 NAD(+) in the intracellular. NIRBD-RXN.c (EC 1.6.6.-, 1.7.1.4), encoded by Mex_1p4941 or Mex_1p4940.
- H(+) + NADH(2-) + nitrate <=> nitrite + H2O + NAD(+) in the intracellular. nitrite:NAD+ oxidoreductase (EC 1.17.3.2, 1.7.1.1, 1.7.1.2), encoded by Mex_1p3433.
- nitrite + H2O + an oxidized electron acceptor <=> nitrate + AH2 in the intracellular. nitrite:acceptor oxidoreductase (EC 1.7.99.4), encoded by Mex_1p3433 or MetaCyc_GBY6_1729_MONOMER or MetaCyc_GBY6_3269_MONOMER.
- nitrite + 2 oxidized ferredoxin + H2O <=> 2 reduced ferredoxin + nitrate in the intracellular. nitrite:ferredoxin oxidoreductase (EC 1.7.7.2), encoded by Mex_1p3433.
- 7 H(+) + nitrite + 6 reduced ferredoxin <=> NH4(+) + 6 oxidized ferredoxin + 2 H2O in the intracellular. Ammonia:ferredoxin oxidoreductase (EC 1.7.7.1), encoded by Mex_1p4940 or Mex_1p4941 or MetaCyc_GBY6_4668_MONOMER.
- 5 H(+) + nitrite + 3 NADPH <=> NH4(+) + 2 H2O + 3 NADP(+) in the intracellular. Nitrite reductase (NAD(P)H) (EC 1.7.1.4), encoded by Mex_1p4941 or Mex_1p4940.
- H(+) + nitrate + NADPH <=> nitrite + H2O + NADP(+) in the intracellular. nitrite:NADP+ oxidoreductase (EC 1.7.1.1, 1.7.1.2, 1.7.1.3), encoded by Mex_1p3433.
- H(+) + nitrite + H2O + flavin mononucleotide + acetaldehyde <=> FMNH2 + nitroethane + dioxygen in the intracellular. ethylnitronate:oxygen 2-oxidoreductase (nitrite-forming) (EC 1.13.12.16), encoded by Mex_1p5191.
- 6 H(+) + nitrite + 6 ferrocytochrome c <=> NH4(+) + 2 H2O + 6 ferricytochrome c in the intracellular. ammonia:ferricytochrome-c oxidoreductase (EC 1.7.2.2), encoded by Mex_1p4940 or Mex_1p4941.
- 2 H2O + a nitrile <=> NH4(+) + fatty acid anion in the intracellular. Nitrile aminohydrolase (EC 3.5.5.1, 3.5.5.2, 3.5.5.5, 3.5.5.7), encoded by Mex_2p1120 or MetaCyc_GBY6_6027_MONOMER or MetaCyc_GBY6_244_MONOMER or MetaCyc_GBY6_892_MONOMER or MetaCyc_GBY6_6030_MONOMER.
- 2 H(+) + carbamate <=> CO(2) + NH4(+) in the intracellular. carbamate hydro-lyase (EC 3.5.1.110, 4.2.1.104), encoded by MetaCyc_GBY6_2813_MONOMER.
- H(+) + bicarbonate <=> CO(2) + H2O in the intracellular. carbonate hydro-lyase (carbon-dioxide-forming) (EC 1.6.5.4, 4.2.1.1), encoded by Mex_1p1418 or Mex_1p3028 or Mex_1p4490 or MetaCyc_GBY6_1358_MONOMER or MetaCyc_GBY6_2872_MONOMER or MetaCyc_GBY6_4235_MONOMER.
- H(+) + CO(2) + carbamate <=> H(+) + isocyanic acid + bicarbonate in the intracellular. Cyanate C-N-lyase (EC 4.2.1.104), encoded by Mex_1p2966 or MetaCyc_GBY6_2813_MONOMER.